2-deoxy-D-ribose 1-phosphate degradation in Aspergillus bertholletiae

Class: Carbohydrate degradation. Proteins placed by automatic annotation (unreviewed entries).

Sub-pathway: D-glyceraldehyde 3-phosphate and acetaldehyde from 2-deoxy-alpha-D-ribose 1-phosphate
Step 2 of 2: deoxyribose-phosphate aldolase (EC 4.1.2.4). Genes: BDV26DRAFT_292081 (A0A5N7B9Y2), BDV26DRAFT_56369 (A0A5N7BK67)
  2-deoxy-D-ribose 5-phosphate = D-glyceraldehyde 3-phosphate + acetaldehyde [RHEA:12821]
